Pyridoxal 5'-phosphate biosynthesis in Saccharopolyspora dendranthemae

Class: Cofactor biosynthesis. Proteins placed by automatic annotation (unreviewed entries).

Member: pyridoxal 5'-phosphate synthase (glutamine hydrolyzing) (EC 4.3.3.6). Genes: pdxS (FHU35_111091, A0A561VA46)
  aldehydo-D-ribose 5-phosphate + D-glyceraldehyde 3-phosphate + L-glutamine = pyridoxal 5'-phosphate + L-glutamate + phosphate + 3 H2O + H(+) [RHEA:31507]
Member: pyridoxal 5'-phosphate synthase (glutamine hydrolyzing) (EC 4.3.3.6); glutaminase (EC 3.5.1.2). Genes: pdxT (FHU35_111090, A0A561VA18)
  aldehydo-D-ribose 5-phosphate + D-glyceraldehyde 3-phosphate + L-glutamine = pyridoxal 5'-phosphate + L-glutamate + phosphate + 3 H2O + H(+) [RHEA:31507]
  L-glutamine + H2O = L-glutamate + NH4(+) [RHEA:15889]
